# Protein modification > phosphorylation > TKL protein kinase superfamily > RLCK-VIII receptor-like protein kinase families > receptor-like protein kinase (RLCK-VIII)

Organism: Ananas comosus
Source: MapMan bin assignment (PLAZA 5.0)

Genes assigned to this bin (8):
- Aco000697
- LOC109725661 (probable protein kinase At2g41970)
- Aco004693
- Aco008069
- LOC109721822 (probable protein kinase At2g41970)
- Aco021993
- Aco014789
- Aco011412

Identifier: 18.4.1.38.1
Parent bin: Protein modification > phosphorylation > TKL protein kinase superfamily > RLCK-VIII receptor-like protein kinase families
